Peptidoglycan biosynthesis in Aeromonas simiae

Class: Cell wall biogenesis. Proteins placed by automatic annotation (unreviewed entries).

Member: D-alanine--D-alanine ligase (EC 6.3.2.4). Genes: ddl (FE240_07935, A0A5J6WY43)
  2 D-alanine + ATP = D-alanyl-D-alanine + ADP + phosphate + H(+) [RHEA:11224]
Member: UDP-N-acetylmuramate dehydrogenase (EC 1.3.1.98). Genes: murB (FE240_18550, A0A5J6X2N6)
  UDP-N-acetyl-alpha-D-muramate + NADP(+) = UDP-N-acetyl-3-O-(1-carboxyvinyl)-alpha-D-glucosamine + NADPH + H(+) [RHEA:12248]
Member: glutamate racemase (EC 5.1.1.3). Genes: murI (FE240_00355, A0A5J6WVF4)
  L-glutamate = D-glutamate [RHEA:12813]
Member: UDP-N-acetylmuramoyl-L-alanine--D-glutamate ligase (EC 6.3.2.9). Genes: murD (FE240_14230, A0A5J6WZK0)
  UDP-N-acetyl-alpha-D-muramoyl-L-alanine + D-glutamate + ATP = UDP-N-acetyl-alpha-D-muramoyl-L-alanyl-D-glutamate + ADP + phosphate + H(+) [RHEA:16429]
Member: UDP-N-acetylglucosamine 1-carboxyvinyltransferase (EC 2.5.1.7). Genes: murA (FE240_14435, A0A5J6X168)
  phosphoenolpyruvate + UDP-N-acetyl-alpha-D-glucosamine = UDP-N-acetyl-3-O-(1-carboxyvinyl)-alpha-D-glucosamine + phosphate [RHEA:18681]
Member: UDP-N-acetylmuramate--L-alanine ligase (EC 6.3.2.8). Genes: murC (FE240_14215, A0A5J6WXM6)
  UDP-N-acetyl-alpha-D-muramate + L-alanine + ATP = UDP-N-acetyl-alpha-D-muramoyl-L-alanine + ADP + phosphate + H(+) [RHEA:23372]
Member: UDP-N-acetylmuramoyl-L-alanyl-D-glutamate--2,6-diaminopimelate ligase (EC 6.3.2.13). Genes: murE (FE240_14245, A0A5J6X080)
  UDP-N-acetyl-alpha-D-muramoyl-L-alanyl-D-glutamate + meso-2,6-diaminopimelate + ATP = UDP-N-acetyl-alpha-D-muramoyl-L-alanyl-gamma-D-glutamyl-meso-2,6-diaminopimelate + ADP + phosphate + H(+) [RHEA:23676]
Member: peptidoglycan glycosyltransferase (EC 2.4.99.28). Genes: mrcB (FE240_03910, A0A5J6WS21), rodA (FE240_03070, A0A5J6WU37), mtgA (FE240_07900, A0A5J6WWT9), FE240_14530 (A0A5J6WZ73), ftsW (FE240_14225, A0A5J6X2J4)
  [GlcNAc-(1->4)-Mur2Ac(oyl-L-Ala-gamma-D-Glu-L-Lys-D-Ala-D-Ala)](n)-di-trans,octa-cis-undecaprenyl diphosphate + beta-D-GlcNAc-(1->4)-Mur2Ac(oyl-L-Ala-gamma-D-Glu-L-Lys-D-Ala-D-Ala)-di-trans,octa-cis-undecaprenyl diphosphate = [GlcNAc-(1->4)-Mur2Ac(oyl-L-Ala-gamma-D-Glu-L-Lys-D-Ala-D-Ala)](n+1)-di-trans,octa-cis-undecaprenyl diphosphate + di-trans,octa-cis-undecaprenyl diphosphate + H(+) [RHEA:23708]
Member: UDP-N-acetylmuramoyl-tripeptide--D-alanyl-D-alanine ligase (EC 6.3.2.10). Genes: murF (FE240_14240, A0A5J6WX85)
  D-alanyl-D-alanine + UDP-N-acetyl-alpha-D-muramoyl-L-alanyl-gamma-D-glutamyl-meso-2,6-diaminopimelate + ATP = UDP-N-acetyl-alpha-D-muramoyl-L-alanyl-gamma-D-glutamyl-meso-2,6-diaminopimeloyl-D-alanyl-D-alanine + ADP + phosphate + H(+) [RHEA:28374]
Member: phospho-N-acetylmuramoyl-pentapeptide-transferase (EC 2.7.8.13). Genes: mraY (FE240_14235, A0A5J6X1Z7)
  UDP-N-acetyl-alpha-D-muramoyl-L-alanyl-gamma-D-glutamyl-meso-2,6-diaminopimeloyl-D-alanyl-D-alanine + di-trans,octa-cis-undecaprenyl phosphate = di-trans,octa-cis-undecaprenyl diphospho-N-acetyl-alpha-D-muramoyl-L-alanyl-D-glutamyl-meso-2,6-diaminopimeloyl-D-alanyl-D-alanine + UMP [RHEA:28386]
Member: undecaprenyldiphospho-muramoylpentapeptide beta-N-acetylglucosaminyltransferase (EC 2.4.1.227). Genes: murG (FE240_14220, A0A5J6X131)
  di-trans,octa-cis-undecaprenyl diphospho-N-acetyl-alpha-D-muramoyl-L-alanyl-D-glutamyl-meso-2,6-diaminopimeloyl-D-alanyl-D-alanine + UDP-N-acetyl-alpha-D-glucosamine = di-trans,octa-cis-undecaprenyl diphospho-[N-acetyl-alpha-D-glucosaminyl-(1->4)]-N-acetyl-alpha-D-muramoyl-L-alanyl-D-glutamyl-meso-2,6-diaminopimeloyl-D-alanyl-D-alanine + UDP + H(+) [RHEA:31227]
Other members. Genes: FE240_03060 (A0A5J6WS86), FE240_03245 (A0A5J6WUB5), mrdA (FE240_03075, A0A5J6WWW8), FE240_14590 (A0A5J6WXU0), FE240_16215 (A0A5J6X052), murJ (FE240_15975, A0A5J6X111), FE240_14595 (A0A5J6X197)
